Target: A6JYW3
Organism: Rattus norvegicus (translated from human by orthology)
Identifier: A6JYW3

Regulation collected from pathway and interaction resources:
A0A0G2JSI8 regulates transcription of A6JYW3 [HTRIdb; PMID 20610535]
E2f4 regulates transcription of A6JYW3 [HTRIdb; PMID 17531812]
Foxp3 regulates transcription of A6JYW3 [HTRIdb; PMID 20554955]
Binding partners, no direction known: Txlna [HuRI, IntAct; PMID 25416956, 32296183]